Path2Models BMID000000141373: Cyanoamino acid metabolism
Organism: Encephalitozoon cuniculi (strain GB-M1)
2 reactions and 1 gene.
The model assigns no subsystems; reactions are grouped by the KEGG pathway of their KEGG reaction, so a group may be only a fragment of its pathway. Arrows are two-way because the pipeline did not curate directions.

reaction | equation | compartment | EC | gene rule | PMID
MNXR41383_i: (5-Glutamyl)-peptide:amino-acid 5-glutamyltransferase | H2O + gamma-Glutamyl-beta-cyanoalanine <=> H(+) + 3-cyano-L-alaninate + L-glutamate | intracellular | 2.3.2.2 | ECU05_1240 | -
MNXR59575_i: gamma-Glutamyl-beta-aminopropiononitrile amidohydrolase | H2O + gamma-glutamyl-beta-aminopropiononitrile <=> β-aminopropionitrile + L-glutamate | intracellular | 2.3.2.2 | ECU05_1240 | -